One subsystem of Minicystis-rosea (paromita98/RECONSTRUCTION-OF-GENOME-SCALE-METABOLIC-MODEL), a genome-scale metabolic model of Minicystis rosea: 5 reactions and 13 genes.

reaction | equation | compartment | EC | gene rule | PMID
Benzaldehyde:NAD+ oxidoreductase | H2O + NAD + Benzaldehyde <-> 2 H+ + NADH + Benzoate | cytosol | 1.2.1.29 | NZ_CP016211_1_15517310_15515865 or NZ_CP016211_1_2927564_2926212 or NZ_CP016211_1_3965251_3966504 or NZ_CP016211_1_6107717_6108952 or NZ_CP016211_1_6728974_6727532 | -
Gentisate aldehyde:NAD+ oxidoreductase | H2O + NAD + Gentisate aldehyde <-> 2 H+ + NADH + Gentisate | cytosol | 1.2.1.29 | NZ_CP016211_1_15517280_15515829 or NZ_CP016211_1_2927564_2926212 or NZ_CP016211_1_6107717_6108952 or NZ_CP016211_1_6728974_6727532 | -
4-Hydroxyphenylacetaldehyde:NAD+ oxidoreductase | H2O + NAD + 4-Hydroxyphenylacetaldehyde <-> 2 H+ + NADH + 4-Hydroxyphenylacetate | cytosol | 1.2.1.29 | NZ_CP016211_1_15517313_15515907 or NZ_CP016211_1_2927564_2926212 or NZ_CP016211_1_6107579_6108919 or NZ_CP016211_1_6728953_6727523 | -
3,4-Dihydroxyphenylacetaldehyde:NAD+ oxidoreductase | H2O + NAD + Protocatechuatealdehyde <-> 2 H+ + NADH + Homoprotocatechuate | cytosol | 1.2.1.3, 1.1.1.70 | NZ_CP016211_1_13020387_13018873 or NZ_CP016211_1_15517313_15515907 or NZ_CP016211_1_2847230_2848525 or NZ_CP016211_1_6107594_6108952 or NZ_CP016211_1_6728941_6727532 | -
p-cumic aldehyde:NAD+ oxidoreductase | H2O + NAD + Cuminaldehyde <-> 2 H+ + NADH + p-Cumate | cytosol | 1.2.1.29 | NZ_CP016211_1_15517280_15515829 or NZ_CP016211_1_2927564_2926212 or NZ_CP016211_1_6107717_6108952 or NZ_CP016211_1_6728974_6727532 | -

Subsystem: (-)-dehydrodiconiferyl alcohol degradation